Organism: Veillonella denticariosi JCM 15641. Proteins placed by automatic annotation (unreviewed entries).

Sub-pathway: glycine from L-serine
Step 1 of 1: glycine hydroxymethyltransferase (EC 2.1.2.1). Genes: glyA (VEHSUH05_07835, A0A2S7Z7Q6)
  (6R)-5,10-methylene-5,6,7,8-tetrahydrofolate + glycine + H2O = (6S)-5,6,7,8-tetrahydrofolate + L-serine [RHEA:15481]

Pathway: glycine biosynthesis (amino-acid biosynthesis) in Veillonella denticariosi JCM 15641.
